Exopolysaccharide biosynthesis - Dorea formicigenerans
KEGG pathway dfm00543
Organism: Dorea formicigenerans (Prokaryotes > Bacteria > Clostridia > Dorea)
Genes are placed on KEGG's reference pathway by orthology. The organism may not use every step.
Class: Metabolism > Glycan biosynthesis and metabolism

## Genes
cysE (NQ560_06675): serine O-acetyltransferase [K00640; EC 2.3.1.30]
